Ribosome 30S subunit in Catenulispora acidiphila DSM 44928

Genome GCF_000024025.1 (Actinomycetota); 20 of 21 orthologous groups present.

- RpsA, Ribosomal protein S1 (COG0539): CACI_RS13255 (WP_012786868.1, 82 aa), CACI_RS28085 (WP_015794260.1, 493 aa)
- RpsB, Ribosomal protein S2 (COG0052): CACI_RS07615 (WP_012785744.1, 344 aa)
- RpsC, Ribosomal protein S3 (COG0092): CACI_RS04635 (WP_012785164.1, 292 aa)
- RpsD, Ribosomal protein S4 or related protein (COG0522): CACI_RS04765 (WP_012785189.1, 208 aa)
- RpsE, Ribosomal protein S5 (COG0098): CACI_RS04690 (WP_012785175.1, 212 aa)
- RpsF, Ribosomal protein S6 (COG0360): CACI_RS01680 (WP_012784585.1, 101 aa)
- RpsG, Ribosomal protein S7 (COG0049): CACI_RS04565 (WP_012785149.1, 156 aa)
- RpsH, Ribosomal protein S8 (COG0096): CACI_RS04675 (WP_012785172.1, 132 aa)
- RpsI, Ribosomal protein S9 (COG0103): CACI_RS04805 (WP_223297726.1, 134 aa)
- RpsJ, Ribosomal protein S10 (COG0051): CACI_RS04600 (WP_012785157.1, 102 aa)
- RpsK, Ribosomal protein S11 (COG0100): CACI_RS04760 (WP_012785188.1, 136 aa)
- RpsL, Ribosomal protein S12 (COG0048): CACI_RS04560 (WP_012785148.1, 124 aa)
- RpsM, Ribosomal protein S13 (COG0099): CACI_RS04755 (WP_012785187.1, 126 aa)
- RpsN, Ribosomal protein S14 (COG0199): CACI_RS04670 (WP_012785171.1, 61 aa)
- RpsO, Ribosomal protein S15P/S13E (COG0184): CACI_RS38925 (WP_015796425.1, 89 aa)
- RpsP, Ribosomal protein S16 (COG0228): CACI_RS07530 (WP_012785727.1, 156 aa)
- RpsQ, Ribosomal protein S17 (COG0186): CACI_RS04650 (WP_012785167.1, 93 aa)
- RpsR, Ribosomal protein S18 (COG0238): CACI_RS01670 (WP_012784583.1, 78 aa)
- RpsS, Ribosomal protein S19 (COG0185): CACI_RS04625 (WP_012785162.1, 93 aa)
- RpsT, Ribosomal protein S20 (COG0268): CACI_RS35015 (WP_015795629.1, 88 aa)
Not found in this genome: RpsU (COG0828)
